Organism: Acinetobacter dispersus. Proteins placed by automatic annotation (unreviewed entries).

Member. Genes: F904_00002 (N9N545)
  apo-[aryl-carrier protein] + CoA = holo-[aryl-carrier protein] + adenosine 3',5'-bisphosphate + H(+) [RHEA:48404]
  apo-[peptidyl-carrier protein] + CoA = holo-[peptidyl-carrier protein] + adenosine 3',5'-bisphosphate + H(+) [RHEA:46228]

Pathway: enterobactin biosynthesis (siderophore biosynthesis) in Acinetobacter dispersus.
